Pathway: Steroid biosynthesis - Viridibacillus arvi
KEGG pathway vij00100
Organism: Viridibacillus arvi (Prokaryotes > Bacteria > Bacilli > Viridibacillus)
Projected from a reference pathway through KEGG orthologs, so not all of it need apply to this organism.
Class: Metabolism > Lipid metabolism

[Reactions]
- trans,trans-Farnesyl diphosphate => Presqualene diphosphate. 2 trans,trans-Farnesyl diphosphate <=> Diphosphate + Presqualene diphosphate (R00702, EC 2.5.1.21). Catalysed by farnesyl-diphosphate farnesyltransferase: JNUCC6_21670.
- Presqualene diphosphate => Squalene. Presqualene diphosphate + NADPH + H+ <=> Diphosphate + Squalene + NADP+ (R02872, EC 2.5.1.21). Catalysed by farnesyl-diphosphate farnesyltransferase: JNUCC6_21670.
